Methionine biosynthesis in Pikeienuella piscinae RR4-56

Genome GCF_011044155.1 (Alphaproteobacteria); 9 of 10 orthologous groups present.

- ThrA, Homoserine dehydrogenase (COG0460; EC 1.1.1.3): G5B40_RS16260 (WP_165100691.1, 430 aa)
- MetA, Homoserine O-succinyltransferase (COG1897; EC 2.3.1.46): G5B40_RS00250 (WP_165093598.1, 304 aa)
- MetC, Cystathionine gamma-synthase (COG0626; EC 2.5.1.48): G5B40_RS02250 (WP_165094482.1, 400 aa), G5B40_RS18130 (WP_165101664.1, 397 aa)
- MET2, Homoserine O-acetyltransferase (COG2021; EC 2.3.1.31): G5B40_RS09110 (WP_165097738.1, 337 aa)
- MET17, O-acetylhomoserine sulfhydrylase (COG2873; EC 2.5.1.49): G5B40_RS17630 (WP_165101406.1, 433 aa)
- MetE, Methionine synthase II (cobalamin-independent) (COG0620; EC 2.1.1.14): G5B40_RS05810 (WP_165096188.1, 340 aa)
- MetH1, Methionine synthase I (cobalamin-dependent), methyltransferase domain (COG0646; EC 2.1.1.13): G5B40_RS03520 (WP_165095060.1, 337 aa)
- MetH2, Methionine synthase I, cobalamin-binding domain (COG1410; EC 2.1.1.13): G5B40_RS00860 (WP_165093854.1, 356 aa)
- MetK, S-adenosylmethionine synthetase (COG0192; EC 2.5.1.6): G5B40_RS18425 (WP_165101788.1, 388 aa)
Not found in this genome: MetK2 (COG1812)
